Pathway: Protein export - Anopheles moucheti
KEGG pathway amou03060
Organism: Anopheles moucheti (Eukaryotes > Animals > Insects > Diptera)
Genes are placed on KEGG's reference pathway by orthology. The organism may not use every step.
Only part of this genome's gene assignments is listed here.
Class: Genetic Information Processing > Folding, sorting and degradation

The protein export is the active transport of proteins from the cytoplasm to the exterior of the cell, or to the periplasmic compartment in Gram-negative bacteria. The sec dependent pathway is the general protein export system that transports newly synthesized proteins into or across the cell membrane. The translocation channel is formed from a conserved trimeric membrane protein complex, called the Sec61/SecY complex. The twin-arginine translocation (Tat) pathway is another protein transport system that transports folded proteins in bacteria, archaea, and chloroplasts. Many Tat systems comprise three functionally different membrane proteins, TatA, TatB, and TatC, but TatA and TatE seem to have overlapping functions, with TatA having by far the more important role.

Genes:
  128300252: ATPase ASNA1 homolog [K01551; EC 7.3.2.7, 7.3.-.-]
  Srp14 (128305744): signal recognition particle subunit SRP14 [K03104]
  Srp19 (128303657): signal recognition particle subunit SRP19 [K03105]
  Srp54k (128309546): signal recognition particle 54 kDa protein [K03106; EC 3.6.5.4]
  Srp68 (128310289): signal recognition particle subunit SRP68 [K03107]
  Srp72 (128310812): signal recognition particle subunit SRP72 [K03108]
  Srp9 (128304308): signal recognition particle subunit SRP9 [K03109]
  OXA1L (128302122): YidC/Oxa1 family membrane protein insertase [K03217]
  128297120: protein transport protein SEC61 subunit gamma and related proteins [K07342]
  Sec61beta (128297019): protein transport protein SEC61 subunit beta [K09481]
  Hsc70-3 (128298221): endoplasmic reticulum chaperone BiP isoform X1 [K09490; EC 5.6.1.10]
  Sec63 (128300253): translocation protein SEC63 [K09540]
  128297730: mitochondrial inner membrane protease subunit 1 [K09647; EC 3.4.21.-]
  128303950: mitochondrial inner membrane protease subunit 2 [K09648; EC 3.4.21.-]
  Sec61alpha (128305216): protein transport protein SEC61 subunit alpha [K10956]
  SrpRbeta (128304189): signal recognition particle receptor subunit beta [K12272]
  Trp1 (128300658): translocation protein SEC62 [K12275]
  Spase12 (128297509): signal peptidase complex subunit 1 [K12946; EC 3.4.-.-]
  Spase25 (128310000): signal peptidase complex subunit 2 [K12947; EC 3.4.-.-]
  Spase22-23 (128299153): signal peptidase complex subunit 3 [K12948; EC 3.4.-.-]
  twr (128298716): signal peptidase complex catalytic subunit SEC11A [K13280; EC 3.4.21.89]
  SrpRalpha (128309470): signal recognition particle receptor subunit alpha [K13431]
  128310763: small glutamine-rich tetratricopeptide repeat-containing protein beta-like [K16365]
  128296925: tail-anchored protein insertion receptor [K22384]
  128306885: Golgi to ER traffic protein 4 [K23387]
  128306049: ubiquitin-like protein 4 [K23388]
  128310144: SRP-independent targeting protein 2 [K27164]
